A KEGG organism pathway
Organism: Dickeya fangzhongdai DSM 101947 (Prokaryotes > Bacteria > Enterobacteria > Dickeya)
Projected from a reference pathway through KEGG orthologs, so not all of it need apply to this organism.

## Reactions
  L-Glutamate => L-Glutamyl 5-phosphate. ATP + L-Glutamate <=> ADP + L-Glutamyl 5-phosphate (R00239, EC 2.7.2.11). Catalysed by glutamate 5-kinase: CVE23_17285.
  L-Glutamyl 5-phosphate => L-Glutamate 5-semialdehyde. L-Glutamate 5-semialdehyde + Orthophosphate + NADP+ <=> L-Glutamyl 5-phosphate + NADPH + H+ (R03313, EC 1.2.1.41). Catalysed by glutamate-5-semialdehyde dehydrogenase: proA (CVE23_17280).

## Compounds on the reference map, across all species
CoA; L-Glutamate; Malonyl-CoA; L-Proline; Pantetheine; Pantetheine 4'-phosphate; L-Glutamate 5-semialdehyde; L-Glutamyl 5-phosphate; (S)-1-Pyrroline-5-carboxylate; Thienamycin; (5R)-Carbapen-2-em-3-carboxylate; Epithienamycin E; (2S,5S)-trans-Carboxymethylproline; (3S,5S)-Carbapenam-3-carboxylic acid; 8-Dehydroxythienamycin; Northienamycin; PS-5; OA-6129 B1; OA-6129 B2; N-Acetylthienamycin; Epithienamycin F; OA-6129 A; OA-6129 C; MM 4550; Deacetylepithienamycin F; C20818; C20819; 2,3-Dihydrothienamycin; C20821; C20822; C20823; (2R,3R,5R)-2-(S-Pantetheinyl)-carbapenam-3-carboxylate; (2R,3R,5S,6R)-6-(Methyl)-2-(S-pantetheinyl)-carbapenam-3-carboxylate; (2R,3R,5S,6R)-6-(Ethyl)-2-(S-pantetheinyl)-carbapenam-3-carboxylate; C23073

This pathway is Carbapenem biosynthesis - Dickeya fangzhongdai DSM 101947.
KEGG pathway dfn00332
Class: Metabolism > Biosynthesis of other secondary metabolites

Carbapenems are broad-spectrum beta-lactam antibiotics, which are often considered as the antibiotics of last resort. A naturally occurring carbapenem, thienamycin, was first discovered in Streptomyces cattleya. This diagram shows how a simple carbapenem, carbapenem-3-carboxylate, is synthesized from malonyl-CoA and pyrroline-5-carboxylate. For structurally complex carbapenems, such as thienamycin, olivanic acid, epi-thienamycin and carbapenems of the OA-6129 group, uncertainty remains about the mechanism and timing for the inversion of the C-5 carbapenam bridgehead, the desaturation of the C-2/C-3 bond and the attachment of the C-2 and C-6 side chains.

## Related pathways
  Arginine and proline metabolism
